AGORA2 Lachnospira multipara ATCC 19207: Tyrosine metabolism
Organism: Lachnospira multipara ATCC 19207
4 reactions and 9 genes.
Reactions are grouped by the subsystem they have in other AGORA2 strains.

1. 3, 4-Dihydroxyphenylethyleneglycol:NAD+ Oxidoreductase (34DHOXPEGOX), EC 1.1.1.1
   3,4-Dihydroxymandelaldehyde + H+ + NADH <-> 3,4-Dihydroxyphenylethyleneglycol + NAD+  (cytoplasm)
   Genes: g.209041.CDS.694 or g.209041.CDS.1795 or g.209041.CDS.1253
   Rhea 31150; KEGG R04880; MetaNetX MNXR94833

2. prephenate dehydrogenase (PPND), EC 1.3.1.12
   NAD+ + Prephenate -> 3-(4-hydroxyphenyl)pyruvate + CO2 + NADH  (cytoplasm)
   Genes: g.209041.CDS.1148
   MetaNetX MNXR4402

3. Tyrosine Transaminase (TYRTA), EC 2.6.1.1, 2.6.1.5, 2.6.1.57, 2.6.1.9
   2-Oxoglutarate + L-tyrosine <-> 3-(4-hydroxyphenyl)pyruvate + L-glutamate  (cytoplasm)
   Genes: g.209041.CDS.1014 or g.209041.CDS.1852 or g.209041.CDS.917 or g.209041.CDS.643 or g.209041.CDS.1014 or (g.209041.CDS.1597 and unknown gene)
   KEGG R00734; MetaNetX MNXR105000

4. PrephenateNADP+ oxidoreductase(decarboxylating) (PPND2), EC 1.3.1.13
   NADP+ + Prephenate -> 3-(4-hydroxyphenyl)pyruvate + CO2 + NADPH  (cytoplasm)
   Genes: g.209041.CDS.1148
   MetaNetX MNXR4403

Genes: g.209041.CDS.694, g.209041.CDS.1795, g.209041.CDS.1253, g.209041.CDS.1148, g.209041.CDS.1014, g.209041.CDS.1852, g.209041.CDS.917, g.209041.CDS.643, g.209041.CDS.1597